# Histidine metabolism - Aeromonas jandaei
KEGG pathway ajd00340
Organism: Aeromonas jandaei (Prokaryotes > Bacteria > other Gammaproteobacteria > Aeromonas)
Genes are placed on KEGG's reference pathway by orthology. The organism may not use every step.
Only part of this genome's gene assignments is listed here.
Class: Metabolism > Amino acid metabolism

Histidine biosynthesis, PRPP => histidine (module M00026, complete in this genome)
1. 5-Phospho-alpha-D-ribose 1-diphosphate <=> 1-(5-Phospho-D-ribosyl)-ATP. 1-(5-Phospho-D-ribosyl)-ATP + Diphosphate <=> ATP + 5-Phospho-alpha-D-ribose 1-diphosphate (R01071, EC 2.4.2.17). Catalysed by ATP phosphoribosyltransferase: hisG (I6H43_21205).
2. 1-(5-Phospho-D-ribosyl)-ATP => Phosphoribosyl-AMP. 1-(5-Phospho-D-ribosyl)-ATP + H2O <=> Phosphoribosyl-AMP + Diphosphate (R04035, EC 3.6.1.31). Catalysed by phosphoribosyl-AMP cyclohydrolase / phosphoribosyl-ATP pyrophosphohydrolase: I6H43_21170.
3. Phosphoribosyl-AMP => 5-(5-Phospho-D-ribosylaminoformimino)-1-(5-phosphoribosyl)-imidazole-4-carboxamide. Phosphoribosyl-AMP + H2O <=> 5-(5-Phospho-D-ribosylaminoformimino)-1-(5-phosphoribosyl)-imidazole-4-carboxamide (R04037, EC 3.5.4.19). Catalysed by phosphoribosyl-AMP cyclohydrolase / phosphoribosyl-ATP pyrophosphohydrolase: I6H43_21170.
4. 5-(5-Phospho-D-ribosylaminoformimino)-1-(5-phosphoribosyl)-imidazole-4-carboxamide <=> N-(5'-Phospho-D-1'-ribulosylformimino)-5-amino-1-(5''-phospho-D-ribosyl)-4-imidazolecarboxamide (R04640, EC 5.3.1.16). Catalysed by phosphoribosylformimino-5-aminoimidazole carboxamide ribotide isomerase: hisA (I6H43_21180).
5. N-(5'-Phospho-D-1'-ribulosylformimino)-5-amino-1-(5''-phospho-D-ribosyl)-4-imidazolecarboxamide => D-erythro-1-(Imidazol-4-yl)glycerol 3-phosphate. N-(5'-Phospho-D-1'-ribulosylformimino)-5-amino-1-(5''-phospho-D-ribosyl)-4-imidazolecarboxamide + L-Glutamine <=> D-erythro-1-(Imidazol-4-yl)glycerol 3-phosphate + 1-(5'-Phosphoribosyl)-5-amino-4-imidazolecarboxamide + L-Glutamate (R04558, EC 4.3.2.10). Catalysed by imidazole glycerol-phosphate synthase subunit HisF: hisF (I6H43_21175); imidazole glycerol-phosphate synthase subunit HisH: hisH (I6H43_21185).
6. D-erythro-1-(Imidazol-4-yl)glycerol 3-phosphate => 3-(Imidazol-4-yl)-2-oxopropyl phosphate. D-erythro-1-(Imidazol-4-yl)glycerol 3-phosphate <=> 3-(Imidazol-4-yl)-2-oxopropyl phosphate + H2O (R03457, EC 4.2.1.19). Catalysed by imidazoleglycerol-phosphate dehydratase / histidinol-phosphatase: hisB (I6H43_21190).
7. 3-(Imidazol-4-yl)-2-oxopropyl phosphate <=> L-Histidinol phosphate. L-Histidinol phosphate + 2-Oxoglutarate <=> 3-(Imidazol-4-yl)-2-oxopropyl phosphate + L-Glutamate (R03243, EC 2.6.1.9). Catalysed by histidinol-phosphate aminotransferase: hisC (I6H43_21195).
8. L-Histidinol phosphate => L-Histidinol. L-Histidinol phosphate + H2O <=> L-Histidinol + Orthophosphate (R03013, EC 3.1.3.15). Catalysed by imidazoleglycerol-phosphate dehydratase / histidinol-phosphatase: hisB.
9. L-Histidinol => L-Histidinal. L-Histidinol + NAD+ <=> L-Histidinal + NADH + H+ (R03012, EC 1.1.1.23). Catalysed by histidinol dehydrogenase: hisD (I6H43_21200).
10. L-Histidinal => L-Histidine. L-Histidinal + H2O + NAD+ <=> L-Histidine + NADH + H+ (R01163, EC 1.1.1.23). Catalysed by histidinol dehydrogenase: hisD.

Histidine degradation, histidine => N-formiminoglutamate => glutamate (module M00045, complete in this genome)
1. L-Histidine => Urocanate. L-Histidine <=> Urocanate + Ammonia (R01168, EC 4.3.1.3). Catalysed by histidine ammonia-lyase: hutH (I6H43_08745), I6H43_15135.
2. Urocanate => 4-Imidazolone-5-propanoate. 4-Imidazolone-5-propanoate <=> Urocanate + H2O (R02914, EC 4.2.1.49). Catalysed by urocanate hydratase: I6H43_08750.
3. 4-Imidazolone-5-propanoate => N-Formimino-L-glutamate. 4-Imidazolone-5-propanoate + H2O <=> N-Formimino-L-glutamate (R02288, EC 3.5.2.7). Catalysed by imidazolonepropionase: I6H43_08760.
4. N-Formimino-L-glutamate => N-Formyl-L-glutamate. Reaction R02286.
5. N-Formyl-L-glutamate => L-Glutamate. Reaction R00525.
- Alternative to steps 4-5: N-Formimino-L-glutamate => L-Glutamate. N-Formimino-L-glutamate + H2O <=> L-Glutamate + Formamide (R02285, EC 3.5.3.8). Catalysed by formiminoglutamase: I6H43_08755.

Further reactions
- L-Glutamate + L-Cysteine => gamma-L-Glutamyl-L-cysteine. ATP + L-Glutamate + L-Cysteine <=> ADP + Orthophosphate + gamma-L-Glutamyl-L-cysteine (R00894, EC 6.3.2.2). Catalysed by glutamate---cysteine ligase: I6H43_07315.

Modules complete in this genome
- Histidine biosynthesis, PRPP => histidine (M00026)
- Histidine degradation, histidine => N-formiminoglutamate => glutamate (M00045)
